# Redox homeostasis > thiol-based redox regulation > peroxiredoxin activities > atypical 2-Cys peroxiredoxin (PrxQ)

Organism: Chlamydomonas reinhardtii
Source: MapMan bin assignment (PLAZA 5.0)

Genes assigned to this bin (1):
- CHLRE_10g422300v5 (uncharacterized protein)

Identifier: 10.4.2.2
Parent bin: Redox homeostasis > thiol-based redox regulation > peroxiredoxin activities
